A KEGG organism pathway
Organism: Clavispora lusitaniae CBS 6936 (Eukaryotes > Fungi > Ascomycetes > Pichiomycetes)
Genes are placed on KEGG's reference pathway by orthology. The organism may not use every step.

[Interactions and regulation (reference wiring, genes placed by orthology)]
  A9F13_05g02970 [PEX1] is linked to A9F13_20g00814 [PEX6] (relation type not given).
  A9F13_14g00187 [PEX7] is linked to A9F13_03g01067 [PEX5] (relation type not given).
  A9F13_03g01067 [PEX5] is linked to A9F13_12g02255 [PEX14] (relation type not given).
  A9F13_09g01584 [PEX13] is linked to A9F13_12g02255 [PEX14] (relation type not given).

[Genes]
  A9F13_05g00825: putative peroxisomal biogenesis factor [K13336]
  A9F13_26g00594: putative peroxisomal membrane protein import receptor [K13337]
  A9F13_05g02970: putative AAA family ATPase peroxin 1 [K13338; EC 3.6.4.-]
  A9F13_20g00814: putative peroxisomal biogenesis factor [K13339; EC 3.6.4.-]
  A9F13_14g00187: putative peroxisomal targeting signal receptor [K13341]
  A9F13_03g01067: putative peroxisomal targeting signal receptor [K13342]
  A9F13_12g02255: putative peroxisomal membrane protein [K13343]
  A9F13_09g01584: putative peroxin [K13344]
  A9F13_05g00957: putative ubiquitin-protein ligase peroxin [K13345]
  A9F13_03g01023: putative ubiquitin-protein ligase peroxin [K13346; EC 2.3.2.27]
  A9F13_14g01023: putative ubiquitin-protein ligase peroxin [K06664; EC 2.3.2.27, 2.3.2.36]
  A9F13_13g00583: hypothetical protein [K13348]
  A9F13_09g02255: putative peroxisomal membrane protein [K13350]
  A9F13_14g00957: putative peroxisomal membrane protein [K13352]
  A9F13_01g08525: putative peroxisomal adenine nucleotide transporter [K13354]
  A9F13_12g00275: putative peroxisomal adenine nucleotide transporter [K13354]
  A9F13_02g00979: hypothetical protein [K00477; EC 1.14.11.18]
  A9F13_17g00792: putative acyl-coenzyme A oxidase [K00232; EC 1.3.3.6]
  A9F13_17g00803: putative acyl-coenzyme A oxidase [K00232; EC 1.3.3.6]
  A9F13_20g00891: putative acyl-coenzyme A oxidase [K00232; EC 1.3.3.6]
  A9F13_03g03388: putative acetyl-CoA C-acyltransferase [K07513; EC 2.3.1.16]
  A9F13_12g02167: putative peroxisomal 2,4-dienoyl-CoA reductase [K13237; EC 1.3.1.124]
  A9F13_13g01595: putative peroxisomal 2,4-dienoyl-CoA reductase [K13237; EC 1.3.1.124]
  A9F13_06g00957: putative 3-hydroxyisobutyryl-CoA hydrolase [K12663; EC 5.3.3.21]
  A9F13_06g00330: putative ATP-binding cassette long-chain fatty acid transporter [K15628; EC 7.6.2.4]
  A9F13_17g00990: putative ATP-binding cassette long-chain fatty acid transporter [K15628; EC 7.6.2.4]
  A9F13_05g01650: putative long-chain fatty acid-CoA ligase [K01897; EC 6.2.1.3]
  A9F13_09g00319: hypothetical protein [K01897; EC 6.2.1.3]
  A9F13_09g00605: putative dodecenoyl-CoA isomerase [K13239; EC 5.3.3.8]
  A9F13_03g00759: putative carnitine O-acetyltransferase [K00624; EC 2.3.1.7]
  A9F13_04g00154: putative carnitine O-acetyltransferase [K00624; EC 2.3.1.7]
  A9F13_06g00099: putative carnitine O-acetyltransferase [K00624; EC 2.3.1.7]
  A9F13_16g00770: putative mevalonate kinase [K00869; EC 2.7.1.36]
  A9F13_16g00638: putative alanine--glyoxylate aminotransferase [K00830; EC 2.6.1.44, 2.6.1.45, 2.6.1.51]
  A9F13_07g03487: putative D-amino-acid oxidase [K00273; EC 1.4.3.3]
  A9F13_20g00220: putative D-amino-acid oxidase [K00273; EC 1.4.3.3]
  A9F13_24g00319: putative D-amino-acid oxidase [K00273; EC 1.4.3.3]
  A9F13_02g02145: putative isocitrate dehydrogenase [NADP] [K00031; EC 1.1.1.42]
  A9F13_13g01276: putative isocitrate dehydrogenase [NADP] [K00031; EC 1.1.1.42]
  A9F13_01g00374: putative catalase [K03781; EC 1.11.1.6]
  A9F13_05g01881: putative catalase [K03781; EC 1.11.1.6]
  A9F13_02g00935: putative peroxiredoxin type-2 [K11187; EC 1.11.1.24]
  A9F13_03g01991: putative superoxide dismutase [Cu-Zn] [K04565; EC 1.15.1.1]
  A9F13_02g03916: putative superoxide dismutase [K04564; EC 1.15.1.1]
  A9F13_06g03795: putative superoxide dismutase [K04564; EC 1.15.1.1]
  A9F13_17g00748: putative mitochondrial 37S ribosomal protein [K04564; EC 1.15.1.1]

This pathway is Peroxisome - Clavispora lusitaniae CBS 6936.
KEGG pathway clus04146
Class: Cellular Processes > Transport and catabolism
